Pathway: RNA degradation - Mycoplasma wenyonii
KEGG pathway mwe03018
Organism: Mycoplasma wenyonii (Prokaryotes > Bacteria > Mycoplasmatota > Mycoplasma)
Genes are placed on KEGG's reference pathway by orthology. The organism may not use every step.
Class: Genetic Information Processing > Folding, sorting and degradation

Genes:
- eno (WEN_01200): enolase [K01689; EC 4.2.1.11]
- WEN_03205: ribonuclease R [K12573; EC 3.1.13.1]
- WEN_02715: phosphohydrolase [K18682; EC 3.1.-.-]
- WEN_02710: phosphodiesterase [K18682; EC 3.1.-.-]
- WEN_00340: metallo-beta-lactamase superfamily protein [K12574; EC 3.1.-.-]
- WEN_03390: hypothetical protein [K12574; EC 3.1.-.-]
- WEN_01205: 6-phosphofructokinase [K00850; EC 2.7.1.11]
- WEN_01180: chaperone protein DnaK [K04043]
